A KEGG organism pathway
Organism: Blautia hansenii (Prokaryotes > Bacteria > Clostridia > Blautia)
Genes are placed on KEGG's reference pathway by orthology. The organism may not use every step.

## Genes
- CGC63_12735: preprotein translocase subunit SecY [K03076]
- secE (CGC63_14945): preprotein translocase subunit SecE [K03073]
- secG (CGC63_10475): preprotein translocase subunit SecG [K03075]
- CGC63_05200: protein translocase subunit SecDF [K12257]
- yajC (CGC63_09075): preprotein translocase subunit YajC [K03210]
- CGC63_13580: preprotein translocase subunit SecA [K03070; EC 7.4.2.8]
- CGC63_08085: signal recognition particle protein [K03106; EC 3.6.5.4]
- ffs (CGC63_14155): signal recognition particle sRNA large type [K01983]
- CGC63_08240: signal recognition particle-docking protein FtsY [K03110]
- lepB (CGC63_06800): signal peptidase I [K03100; EC 3.4.21.89]
- lepB (CGC63_08055): signal peptidase I [K03100; EC 3.4.21.89]
- lspA (CGC63_07155): signal peptidase II [K03101; EC 3.4.23.36]

The pathway described above: Protein export - Blautia hansenii
KEGG pathway bhan03060
Class: Genetic Information Processing > Folding, sorting and degradation
